Organism: Streptomyces asoensis. Proteins placed by automatic annotation (unreviewed entries).

Other members. Genes: G9272_25865 (A0A6M4WV83)

Pathway: acetoin degradation (ketone degradation) in Streptomyces asoensis.
